Organism: Rickettsia prowazekii Madrid E, genome GCF_000195735.1 (Alphaproteobacteria); 6 of 12 orthologous groups of one pathway present.

- MetL1, Aspartate kinase (COG0527; EC 2.7.2.4): RP_RS03855 (WP_004596996.1, 446 aa)
- Asd, Aspartate-semialdehyde dehydrogenase (COG0136; EC 1.2.1.11): RP_RS01600 (WP_004599400.1, 338 aa)
- DapA, 4-hydroxy-tetrahydrodipicolinate synthase (COG0329; EC 4.3.3.7): RP_RS02170 (WP_004597637.1, 294 aa)
- DapB, 4-hydroxy-tetrahydrodipicolinate reductase (COG0289; EC 1.17.1.8): RP_RS00750 (WP_004597209.1, 239 aa)
- DapD, Tetrahydrodipicolinate N-succinyltransferase (COG2171; EC 2.3.1.117): RP_RS00980 (WP_004595953.1, 274 aa)
- DapF, Diaminopimelate epimerase (COG0253; EC 5.1.1.7): RP_RS02095 (WP_010886289.1, 270 aa)
Not found in this genome: AbgB (COG1473), LysA (COG0019), ARO8 (COG1167), LysX (COG0189), Lys2b (COG3320), Saccharopine reductase (COG1748)

Pathway or system: Lysine biosynthesis.
